MapMan bin: Cell cycle organisation > mitosis and meiosis > meiotic recombination > meiotic double strand break initiation > meiotic topoisomerase-VI complex > component b/MTOP6b
Species: Eucalyptus grandis
Database: MapMan bin assignment (PLAZA 5.0)
Identifier: 13.3.5.2.1.2
Parent bin: Cell cycle organisation > mitosis and meiosis > meiotic recombination > meiotic double strand break initiation > meiotic topoisomerase-VI complex

Genes assigned to this bin (1):
- LOC104414204 (type 2 DNA topoisomerase 6 subunit B-like)
